Pathway: Nicotinate and nicotinamide metabolism - Prevotella communis
KEGG pathway pcou00760
Organism: Prevotella communis (Prokaryotes > Bacteria > Bacteroidota > Prevotella)
Derived from the reference map by orthology, which does not show that the pathway is active here.
Class: Metabolism > Metabolism of cofactors and vitamins

NAD biosynthesis, aspartate => quinolinate => NAD (module M00115, complete in this genome):
Step 1: L-Aspartate => Iminoaspartate. L-Aspartate + Oxygen <=> Iminoaspartate + Hydrogen peroxide (R00481, EC 1.4.3.16). Catalysed by L-aspartate oxidase: nadB (L6468_04230).
Step 2: Iminoaspartate => Quinolinate. Quinolinate + 2 H2O + Orthophosphate <=> Iminoaspartate + Glycerone phosphate (R04292, EC 2.5.1.72). Catalysed by quinolinate synthase: nadA (L6468_00025).
Step 3: Quinolinate => Nicotinate D-ribonucleotide. Nicotinate D-ribonucleotide + Diphosphate + CO2 <=> Quinolinate + 5-Phospho-alpha-D-ribose 1-diphosphate (R03348, EC 2.4.2.19). Catalysed by nicotinate-nucleotide pyrophosphorylase (carboxylating): nadC (L6468_06665).
Step 4: Nicotinate D-ribonucleotide <=> Deamino-NAD+. ATP + Nicotinate D-ribonucleotide <=> Diphosphate + Deamino-NAD+ (R03005, EC 2.7.7.18). Catalysed by nicotinate-nucleotide adenylyltransferase: nadD (L6468_13115).
Step 5: Deamino-NAD+ => NAD+. ATP + Deamino-NAD+ + L-Glutamine + H2O <=> AMP + Diphosphate + NAD+ + L-Glutamate (R00257, EC 6.3.5.1). Catalysed by NAD+ synthase (glutamine-hydrolysing): L6468_06945.

Further reactions:
- Nicotinate D-ribonucleotide => Nicotinate D-ribonucleoside. Nicotinate D-ribonucleotide + H2O <=> Nicotinate D-ribonucleoside + Orthophosphate (R03346, EC 3.1.3.5). Catalysed by 5'-nucleotidase: L6468_13465; 5'/3'-nucleotidase: surE (L6468_11100); 5'-nucleotidase / UDP-sugar diphosphatase: L6468_12925.
- Nicotinate D-ribonucleoside <=> Nicotinate. Nicotinate D-ribonucleoside + Orthophosphate <=> Nicotinate + alpha-D-Ribose 1-phosphate + H+ (R02295, EC 2.4.2.1). Catalysed by purine-nucleoside phosphorylase: L6468_04710.
- Deamino-NAD+ => Nicotinate D-ribonucleotide. Deamino-NAD+ + H2O <=> AMP + Nicotinate D-ribonucleotide (R03004, EC 3.6.1.22). Catalysed by NAD+ diphosphatase: nudC (L6468_08450).
- NAD+ => Nicotinamide D-ribonucleotide. NAD+ + H2O <=> AMP + Nicotinamide D-ribonucleotide (R00103, EC 3.6.1.22). Catalysed by NAD+ diphosphatase: nudC.
- Nicotinamide D-ribonucleotide <=> NAD+. ATP + Nicotinamide D-ribonucleotide <=> Diphosphate + NAD+ (R00137, EC 2.7.7.18). Catalysed by nicotinate-nucleotide adenylyltransferase: nadD.
- NAD+ => NADP+. ATP + NAD+ <=> ADP + NADP+ (R00104, EC 2.7.1.23). Catalysed by NAD+ kinase: L6468_13210.
- NAD+ => Nicotinamide. NAD+ + Histone N6-acetyl-L-lysine + H2O <=> Nicotinamide + Histone-L-lysine + O-Acetyl-ADP-ribose + H+ (R10633, EC 2.3.1.286). Catalysed by NAD-dependent protein deacetylase/lipoamidase: L6468_13785.
- NAD+ => Nicotinamide. NAD+ + Protein N6-acetyl-L-lysine + H2O <=> Nicotinamide + Protein lysine + O-Acetyl-ADP-ribose + H+ (R10634, EC 2.3.1.286). Catalysed by NAD-dependent protein deacetylase/lipoamidase: L6468_13785.
- Nicotinamide D-ribonucleotide => Nicotinate D-ribonucleotide. Nicotinamide D-ribonucleotide + H2O <=> Nicotinate D-ribonucleotide + Ammonia (R02322, EC 3.5.1.42). Catalysed by nicotinamide-nucleotide amidase: L6468_07935.
- Nicotinamide D-ribonucleotide => Nicotinamide-beta-riboside. Nicotinamide D-ribonucleotide + H2O <=> Nicotinamide-beta-riboside + Orthophosphate (R02323, EC 3.1.3.5). Catalysed by 5'-nucleotidase: L6468_13465; 5'/3'-nucleotidase: surE; 5'-nucleotidase / UDP-sugar diphosphatase: L6468_12925.
- Nicotinamide-beta-riboside <=> Nicotinamide. Nicotinamide-beta-riboside + Orthophosphate <=> Nicotinamide + alpha-D-Ribose 1-phosphate (R02294, EC 2.4.2.1). Catalysed by purine-nucleoside phosphorylase: L6468_04710.

Modules complete in this genome:
- NAD biosynthesis, aspartate => quinolinate => NAD (M00115)
